Regulon: FANhyb_rscf00000892.1.g00009.1 targets
Species: Fragaria x ananassa
Database: PlantRegMap
Method: promoter scan with the factor's binding motif, no further support

Genes with the motif in their promoter (189):
FANhyb_icon00000399_a.1.g00001.1, FANhyb_icon00000733_a.1.g00001.1, FANhyb_icon00000738_a.1.g00001.1, FANhyb_icon00001362_a.1.g00001.1, FANhyb_icon00001659_a.1.g00001.1, FANhyb_icon00001791_a.1.g00001.1, FANhyb_icon00002058_a.1.g00001.1, FANhyb_icon00002562_a.1.g00001.1, FANhyb_icon00002659_a.1.g00001.1, FANhyb_icon00003161_a.1.g00001.1, FANhyb_icon00003654_a.1.g00001.1, FANhyb_icon00003952_a.1.g00001.1, FANhyb_icon00004500_a.1.g00001.1, FANhyb_icon00004600_a.1.g00001.1, FANhyb_icon00004694_a.1.g00001.1, FANhyb_icon00004878_a.1.g00001.1, FANhyb_icon00005376_a.1.g00001.1, FANhyb_icon00005897_a.1.g00001.1, FANhyb_icon00006042_a.1.g00001.1, FANhyb_icon00007372_a.1.g00001.1, FANhyb_icon00007644_a.1.g00001.1, FANhyb_icon00008068_a.1.g00001.1, FANhyb_icon00008549_a.1.g00001.1, FANhyb_icon00008746_a.1.g00001.1, FANhyb_icon00009103_a.1.g00001.1,
FANhyb_icon00009343_a.1.g00001.1, FANhyb_icon00009820_a.1.g00001.1, FANhyb_icon00010397_a.1.g00001.1, FANhyb_icon00010433_a.1.g00001.1, FANhyb_icon00011557_a.1.g00001.1, FANhyb_icon00013560_a.1.g00001.1, FANhyb_icon00016133_a.1.g00001.1, FANhyb_icon00017635_a.1.g00001.1, FANhyb_icon00019202_a.1.g00001.1, FANhyb_icon00019686_a.1.g00001.1, FANhyb_icon00019829_a.1.g00001.1, FANhyb_icon00021184_a.1.g00001.1, FANhyb_icon00022488_a.1.g00001.1, FANhyb_icon00026639_a.1.g00001.1, FANhyb_icon00030663_a.1.g00001.1, FANhyb_icon00033626_a.1.g00001.1, FANhyb_icon00034468_a.1.g00001.1, FANhyb_icon00034678_a.1.g00001.1, FANhyb_icon00037418_a.1.g00001.1, FANhyb_icon00038668_a.1.g00001.1, FANhyb_icon00039339_a.1.g00001.1, FANhyb_icon00040129_a.1.g00001.1, FANhyb_icon00041025_a.1.g00001.1, FANhyb_icon00043487_a.1.g00001.1, FANhyb_icon00045296_a.1.g00001.1,
FANhyb_icon00045921_a.1.g00001.1, FANhyb_icon00048963_a.1.g00001.1, FANhyb_icon00050828_a.1.g00001.1, FANhyb_icon00051844_a.1.g00001.1, FANhyb_icon00052482_a.1.g00001.1, FANhyb_icon00054322_a.1.g00001.1, FANhyb_icon00060262_a.1.g00001.1, FANhyb_icon16821299_s.1.g00001.1, FANhyb_icon17048120_o.1.g00001.1, FANhyb_icon18236073_s.1.g00001.1, FANhyb_icon18771023_s.1.g00001.1, FANhyb_icon18794119_s.1.g00001.1, FANhyb_icon18814573_s.1.g00001.1, FANhyb_icon18995637_s.1.g00001.1, FANhyb_icon19375855_s.1.g00001.1, FANhyb_icon19390965_s.1.g00001.1, FANhyb_icon19776451_s.1.g00001.1, FANhyb_icon20085933_s.1.g00001.1, FANhyb_icon20239061_s.1.g00001.1, FANhyb_icon20418869_s.1.g00001.1, FANhyb_icon20522629_s.1.g00001.1, FANhyb_icon20632114_s.1.g00001.1, FANhyb_rscf00000001.1.g00051.1, FANhyb_rscf00000008.1.g00013.1, FANhyb_rscf00000013.1.g00013.1,
FANhyb_rscf00000015.1.g00030.1, FANhyb_rscf00000025.1.g00001.1, FANhyb_rscf00000026.1.g00031.1, FANhyb_rscf00000031.1.g00025.1, FANhyb_rscf00000036.1.g00028.1, FANhyb_rscf00000037.1.g00002.1, FANhyb_rscf00000055.1.g00003.1, FANhyb_rscf00000059.1.g00015.1, FANhyb_rscf00000110.1.g00013.1, FANhyb_rscf00000152.1.g00011.1, FANhyb_rscf00000167.1.g00008.1, FANhyb_rscf00000173.1.g00001.1, FANhyb_rscf00000186.1.g00001.1, FANhyb_rscf00000193.1.g00002.1, FANhyb_rscf00000197.1.g00001.1, FANhyb_rscf00000213.1.g00006.1, FANhyb_rscf00000226.1.g00005.1, FANhyb_rscf00000227.1.g00012.1, FANhyb_rscf00000230.1.g00004.1, FANhyb_rscf00000252.1.g00004.1, FANhyb_rscf00000252.1.g00005.1, FANhyb_rscf00000261.1.g00004.1, FANhyb_rscf00000266.1.g00006.1, FANhyb_rscf00000272.1.g00002.1, FANhyb_rscf00000276.1.g00003.1,
FANhyb_rscf00000283.1.g00006.1, FANhyb_rscf00000283.1.g00007.1, FANhyb_rscf00000309.1.g00007.1, FANhyb_rscf00000321.1.g00007.1, FANhyb_rscf00000339.1.g00013.1, FANhyb_rscf00000350.1.g00006.1, FANhyb_rscf00000359.1.g00010.1, FANhyb_rscf00000393.1.g00008.1, FANhyb_rscf00000408.1.g00007.1, FANhyb_rscf00000416.1.g00010.1, FANhyb_rscf00000430.1.g00006.1, FANhyb_rscf00000439.1.g00001.1, FANhyb_rscf00000482.1.g00010.1, FANhyb_rscf00000489.1.g00008.1, FANhyb_rscf00000492.1.g00003.1, FANhyb_rscf00000497.1.g00004.1, FANhyb_rscf00000515.1.g00003.1, FANhyb_rscf00000520.1.g00007.1, FANhyb_rscf00000524.1.g00008.1, FANhyb_rscf00000536.1.g00008.1, FANhyb_rscf00000542.1.g00010.1, FANhyb_rscf00000545.1.g00002.1, FANhyb_rscf00000615.1.g00005.1, FANhyb_rscf00000627.1.g00001.1, FANhyb_rscf00000654.1.g00001.1,
FANhyb_rscf00000658.1.g00007.1, FANhyb_rscf00000705.1.g00006.1, FANhyb_rscf00000809.1.g00008.1, FANhyb_rscf00000846.1.g00002.1, FANhyb_rscf00000849.1.g00005.1, FANhyb_rscf00000937.1.g00001.1, FANhyb_rscf00000937.1.g00002.1, FANhyb_rscf00000957.1.g00005.1, FANhyb_rscf00001006.1.g00003.1, FANhyb_rscf00001023.1.g00002.1, FANhyb_rscf00001097.1.g00006.1, FANhyb_rscf00001188.1.g00001.1, FANhyb_rscf00001204.1.g00002.1, FANhyb_rscf00001221.1.g00004.1, FANhyb_rscf00001223.1.g00002.1, FANhyb_rscf00001261.1.g00002.1, FANhyb_rscf00001261.1.g00003.1, FANhyb_rscf00001354.1.g00002.1, FANhyb_rscf00001445.1.g00002.1, FANhyb_rscf00001445.1.g00003.1, FANhyb_rscf00001517.1.g00003.1, FANhyb_rscf00001517.1.g00004.1, FANhyb_rscf00001647.1.g00002.1, FANhyb_rscf00001830.1.g00002.1, FANhyb_rscf00001852.1.g00001.1,
FANhyb_rscf00001893.1.g00001.1, FANhyb_rscf00001928.1.g00001.1, FANhyb_rscf00001945.1.g00002.1, FANhyb_rscf00002042.1.g00001.1, FANhyb_rscf00002267.1.g00002.1, FANhyb_rscf00002359.1.g00003.1, FANhyb_rscf00002478.1.g00001.1, FANhyb_rscf00002544.1.g00001.1, FANhyb_rscf00002582.1.g00001.1, FANhyb_rscf00002717.1.g00002.1, FANhyb_rscf00003090.1.g00001.1, FANhyb_rscf00003144.1.g00001.1, FANhyb_rscf00003144.1.g00002.1, FANhyb_rscf00003616.1.g00001.1, FANhyb_rscf00003617.1.g00002.1, FANhyb_rscf00003766.1.g00001.1, FANhyb_rscf00003990.1.g00001.1, FANhyb_rscf00004375.1.g00001.1, FANhyb_rscf00004437.1.g00002.1, FANhyb_rscf00004764.1.g00001.1, FANhyb_rscf00004886.1.g00001.1, FANhyb_rscf00004908.1.g00001.1, FANhyb_rscf00004939.1.g00001.1, FANhyb_rscf00005024.1.g00001.1, FANhyb_rscf00005115.1.g00001.1,
FANhyb_rscf00005292.1.g00001.1, FANhyb_rscf00005375.1.g00001.1, FANhyb_rscf00005505.1.g00001.1, FANhyb_rscf00006015.1.g00001.1, FANhyb_rscf00006050.1.g00001.1, FANhyb_rscf00006127.1.g00001.1, FANhyb_rscf00006310.1.g00001.1, FANhyb_rscf00006416.1.g00001.1, FANhyb_rscf00006753.1.g00002.1, FANhyb_rscf00006805.1.g00001.1, FANhyb_rscf00007097.1.g00001.1, FANhyb_rscf00007155.1.g00001.1, FANhyb_rscf00007473.1.g00001.1, FANhyb_rscf00007558.1.g00001.1
